Organism: Zymoseptoria brevis. Proteins placed by automatic annotation (unreviewed entries).

Other members. Genes: TI39_contig4137g00019 (A0A0F4GDK9)

Pathway: L-lysine degradation via saccharopine pathway (amino-acid degradation) in Zymoseptoria brevis.
